Organism: Pseudogymnoascus verrucosus. Proteins placed by automatic annotation (unreviewed entries).

Sub-pathway: phenylpyruvate from prephenate
Step 1 of 1: prephenate dehydratase (EC 4.2.1.51). Genes: PHA2 (VE01_02299, A0A1B8GT11)
  prephenate + H(+) = 3-phenylpyruvate + CO2 + H2O [RHEA:21648]

Pathway: L-phenylalanine biosynthesis (amino-acid biosynthesis) in Pseudogymnoascus verrucosus.
